Aquaporin-2 (Aqp2, UniProt A1A5L4)

Organism: Rattus norvegicus

Function
Forms a water-specific channel that provides the plasma membranes of renal collecting duct with high permeability to water, thereby permitting water to move in the direction of an osmotic gradient.